Organism: Medicago truncatula
Source: MapMan bin assignment (PLAZA 5.0)

Plastidial (26):
Medtr0002s0390, Medtr0004s0610, Medtr0381s0010, Medtr1g026035, Medtr1g051205, Medtr1g075190, Medtr1g475240, Medtr2g100660, Medtr3g035685, Medtr3g063220, Medtr4g051280, Medtr4g064917, Medtr4g095410, Medtr5g016070, Medtr5g035330, Medtr5g036660, Medtr5g068170, Medtr5g068860, Medtr6g008410, Medtr7g021760, Medtr7g082240, Medtr7g117270, Medtr8g069825, Medtr8g095500, Medtr8g102850,
Medtr8g103890

Mitochondrial (17):
Medtr8g085910 Medtr7g047560 Medtr7g075885 Medtr1g037260 Medtr6g004480 Medtr7g118240 Medtr5g090120 Medtr7g018630 Medtr7g451760 Medtr3g449250 Medtr5g090170 Medtr2g102210 Medtr3g078580 Medtr2g090885 Medtr1g115415 Medtr2g030540 Medtr0194s0020

MapMan bin: RNA processing > organelle machinery > pre-mRNA splicing
Identifier: 16.11.4
Parent bin: RNA processing > organelle machinery
Child terms with annotated genes: RNA processing > organelle machinery > pre-mRNA splicing > plastidial RNA splicing (26); RNA processing > organelle machinery > pre-mRNA splicing > mitochondrial RNA splicing (17)
